MapMan bin: Phytohormone action > gibberellin > perception and signal transduction > signal transducer (DELLA)
Species: Lactuca sativa
Database: MapMan bin assignment (PLAZA 5.0)
Identifier: 11.6.2.2
Parent bin: Phytohormone action > gibberellin > perception and signal transduction

Genes assigned to this bin (6):
- Lsat_1_v5_gn_8_44501
- Lsat_1_v5_gn_4_185880
- Lsat_1_v5_gn_4_13640
- Lsat_1_v5_gn_2_69481
- Lsat_1_v5_gn_5_98761
- Lsat_1_v5_gn_3_55521
